UDP-N-acetyl-alpha-D-glucosamine biosynthesis in Haplochromis burtoni

Class: Nucleotide-sugar biosynthesis. Proteins placed by automatic annotation (unreviewed entries).

Sub-pathway: N-acetyl-alpha-D-glucosamine 1-phosphate from alpha-D-glucosamine 6-phosphate (route I)
Step 1 of 2: glucosamine-phosphate N-acetyltransferase (EC 2.3.1.4). Genes: ENSHBUG00000022186.1 (A0A3Q2W548)
  D-glucosamine 6-phosphate + acetyl-CoA = N-acetyl-D-glucosamine 6-phosphate + CoA + H(+) [RHEA:10292]
Step 2 of 2: phosphoacetylglucosamine mutase (EC 5.4.2.3). Genes: ENSHBUG00000014909.1 (A0A3Q2VX69)
  N-acetyl-alpha-D-glucosamine 1-phosphate = N-acetyl-D-glucosamine 6-phosphate [RHEA:23804]

Sub-pathway: alpha-D-glucosamine 6-phosphate from D-fructose 6-phosphate
Step 1 of 1: glutamine--fructose-6-phosphate transaminase (isomerizing) (EC 2.6.1.16). Genes: ENSHBUG00000002679.1 (A0A3Q2W9R5), ENSHBUG00000012707.1 (A0A3Q2WRH0)
  D-fructose 6-phosphate + L-glutamine = D-glucosamine 6-phosphate + L-glutamate [RHEA:13237]
